Mitotic Spindle Checkpoint

Organism: Canis familiaris
Source: Reactome R-CFA-69618; GO: mitotic spindle assembly checkpoint signaling (GO:0007094)

Inferred computationally, by protein orthology, from the curated human pathway; names of forms and residue numbers follow that pathway's proteins.

Parent pathway: Cell Cycle Checkpoints
Child pathways:
- Amplification of signal from the kinetochores (followed by: Inhibition of the proteolytic activity of APC/C required for the onset of anaphase by mitotic spindle checkpoint components)
- Inhibition of the proteolytic activity of APC/C required for the onset of anaphase by mitotic spindle checkpoint components

References, PMID: 14593737, 12360190

Genes (sub-pathways included) (108): A0A8I3MHE3, A0A8I3Q4U6, AFMID, AHCTF1, ANAPC1, ANAPC10, ANAPC11, ANAPC15, ANAPC16, ANAPC4, ANAPC5, ANAPC7, AURKB, BUB1, BUB1B, BUB3, CDC16, CDC20, CDC26, CDC27, CDCA8, CENPA, CENPC, CENPE, CENPF, CENPH, CENPI, CENPK, CENPL, CENPM, CENPN, CENPO, CENPP, CENPQ, CENPS, CENPT, CENPU, CHADL, CKAP5, CLASP1, CLASP2, CLIP1, DSN1, DYNC1H1, DYNC1I1, DYNC1I2, DYNC1LI1, DYNC1LI2, DYNLL1, DYNLL2, ERCC6L, GFRA3, INCENP, ITGB3BP, KIF18A, KIF2B, KIF2C, KNL1, KNTC1, LOC119876769, MAD1L1, MAD2L1, MAPRE1, MIS12, NDC80, NDE1, NDEL1, NSL1, NUDC, NUF2, NUP107, NUP133, NUP160, NUP37, NUP43, NUP85, NUP98, PAFAH1B1, PLK1, PPP1CC, PPP2CA, PPP2CB, PPP2R1A, PPP2R1B, PPP2R5A, PPP2R5B, PPP2R5C, PPP2R5D, PPP2R5E, RANBP2, RCC2, SEC13, SGO1, SGO2, SKA1, SKA2, SPC24, SPC25, SPDL1, TAOK1, TMEM210, UBE2C, UBE2E1, UBE2S, XPO1, ZW10, ZWILCH, ZWINT